Protoporphyrin-IX biosynthesis in Thioclava atlantica

Class: Porphyrin-containing compound metabolism. Proteins placed by automatic annotation (unreviewed entries).

Sub-pathway: 5-aminolevulinate from glycine
Step 1 of 1: 5-aminolevulinate synthase (EC 2.3.1.37). Genes: DW2_18694 (A0A085TRF3)
  succinyl-CoA + glycine + H(+) = 5-aminolevulinate + CO2 + CoA [RHEA:12921]

Sub-pathway: coproporphyrinogen-III from 5-aminolevulinate
Step 1 of 4: porphobilinogen synthase (EC 4.2.1.24). Genes: DW2_07637 (A0A085TX36)
  2 5-aminolevulinate = porphobilinogen + 2 H2O + H(+) [RHEA:24064]
Step 2 of 4: hydroxymethylbilane synthase (EC 2.5.1.61). Genes: hemC (DW2_16866, A0A085TSJ3)
  4 porphobilinogen + H2O = hydroxymethylbilane + 4 NH4(+) [RHEA:13185]
Step 4 of 4: uroporphyrinogen decarboxylase (EC 4.1.1.37). Genes: hemE (DW2_16871, A0A085TSJ4)
  uroporphyrinogen III + 4 H(+) = coproporphyrinogen III + 4 CO2 [RHEA:19865]

Sub-pathway: protoporphyrinogen-IX from coproporphyrinogen-III (AdoMet route)
Step 1 of 1: coproporphyrinogen dehydrogenase (EC 1.3.98.3). Genes: DW2_16966 (A0A085TSL3)
  coproporphyrinogen III + 2 S-adenosyl-L-methionine = protoporphyrinogen IX + 2 5'-deoxyadenosine + 2 L-methionine + 2 CO2 [RHEA:15425]

Sub-pathway: protoporphyrin-IX from protoporphyrinogen-IX
Step 1 of 1. Genes: DW2_09321 (A0A085TWR7)
  protoporphyrinogen IX + 3 A = protoporphyrin IX + 3 AH2 [RHEA:62000]
